# Secondary metabolism > phenolics > flavonoid biosynthesis > chalcones

Organism: Solanum tuberosum
Source: MapMan bin assignment (PLAZA 5.0)

Secondary metabolism > phenolics > flavonoid biosynthesis > chalcones > chalcone synthase activity (10):
- CHS1A (chalcone synthase 1a)
- CHS2 (chalcone synthase 2)
- LOC102580017 (chalcone synthase 1B-like)
- LOC102585076 (F-box/kelch-repeat protein At1g23390)
- LOC102590425 (chalcone synthase J)
- LOC102595537 (chalcone synthase J)
- LOC102595874 (chalcone synthase J)
- LOC102600279 (chalcone synthase B)
- LOC102605087 (chalcone synthase J)
- PGSC0003DMG400008633

Identifier: 9.2.2.2
Parent bin: Secondary metabolism > phenolics > flavonoid biosynthesis
Child terms with annotated genes: Secondary metabolism > phenolics > flavonoid biosynthesis > chalcones > chalcone synthase activity (10)
